Organism: Brachyspira hyodysenteriae ATCC 27164. Proteins placed by automatic annotation (unreviewed entries).

Sub-pathway: D-ribose 5-phosphate from beta-D-ribopyranose
Step 2 of 2: ribokinase (EC 2.7.1.15). Genes: rbsK (BHYOB78_04625, A0A3B6VUF6)
  D-ribose + ATP = D-ribose 5-phosphate + ADP + H(+) [RHEA:13697]

Pathway: D-ribose degradation (carbohydrate metabolism) in Brachyspira hyodysenteriae ATCC 27164.
